Organism: Aegilops tauschii
Source: MapMan bin assignment (PLAZA 5.0)

Genes assigned to this bin (1):
- AET5Gv20718500

MapMan bin: Protein translocation > endoplasmic reticulum > GET post-translational insertion system > component GET3
Identifier: 23.3.2.1
Parent bin: Protein translocation > endoplasmic reticulum > GET post-translational insertion system
